Steroid biosynthesis in Aythya fuligula

Class: Lipid metabolism. Proteins placed by automatic annotation (unreviewed entries).

Other members. Genes: LOC116491607 (A0A6J3D852)
